Integrated stress response (ISR) signaling pathway - Gracilibacillus caseinilyticus
KEGG pathway gcs04156
Organism: Gracilibacillus caseinilyticus (Prokaryotes > Bacteria > Bacilli > Gracilibacillus)
The steps and any description are KEGG's general ones. This genome's genes are matched to them by orthology.
Class: Cellular Processes > Cell growth and death

Genes:
  dnaK (MUN88_15180): molecular chaperone DnaK [K04043]
  groL (MUN88_02835): chaperonin GroEL [K04077; EC 5.6.1.7]
  htpG (MUN88_18670): molecular chaperone HtpG [K04079]
